Pyridoxal 5'-phosphate biosynthesis in Gloeophyllum trabeum ATCC 11539

Class: Cofactor biosynthesis. Proteins placed by automatic annotation (unreviewed entries).

Member: pyridoxal 5'-phosphate synthase (glutamine hydrolyzing) (EC 4.3.3.6). Genes: GLOTRDRAFT_114832 (S7QEZ1)
  aldehydo-D-ribose 5-phosphate + D-glyceraldehyde 3-phosphate + L-glutamine = pyridoxal 5'-phosphate + L-glutamate + phosphate + 3 H2O + H(+) [RHEA:31507]
